Chorismate biosynthesis in Muriicola jejuensis

Class: Metabolic intermediate biosynthesis. Proteins placed by automatic annotation (unreviewed entries).

Sub-pathway: chorismate from D-erythrose 4-phosphate and phosphoenolpyruvate
Step 3 of 7: 3-dehydroquinate dehydratase (EC 4.2.1.10). Genes: aroQ (GWK09_00490, A0A6P0U6S6)
  3-dehydroquinate = 3-dehydroshikimate + H2O [RHEA:21096]
Step 5 of 7: shikimate kinase (EC 2.7.1.71). Genes: aroK (GWK09_00985, A0A6P0UAZ5)
  shikimate + ATP = 3-phosphoshikimate + ADP + H(+) [RHEA:13121]
Step 6 of 7: 3-phosphoshikimate 1-carboxyvinyltransferase (EC 2.5.1.19). Genes: GWK09_02420 (A0A6P0UCK5)
  3-phosphoshikimate + phosphoenolpyruvate = 5-O-(1-carboxyvinyl)-3-phosphoshikimate + phosphate [RHEA:21256]
Step 7 of 7: chorismate synthase (EC 4.2.3.5). Genes: aroC (GWK09_12525, A0A6P0UDL4)
  5-O-(1-carboxyvinyl)-3-phosphoshikimate = chorismate + phosphate [RHEA:21020]
